Cytoskeleton organisation > plastid movement
Solanum tuberosum, MapMan bin assignment (PLAZA 5.0)

Identifier: 20.5
Parent bin: Cytoskeleton organisation
Child terms with annotated genes: Cytoskeleton organisation > plastid movement > motility factor (CHUP) (1); Cytoskeleton organisation > plastid movement > actin filament-bundling factor (THRUMIN) (1); Cytoskeleton organisation > plastid movement > actin stability factor (PMI1) (1); Cytoskeleton organisation > plastid movement > actin stability co-factor (PMIR) (3); Cytoskeleton organisation > plastid movement > actin filament reorganisation factor (JAC1) (1); Cytoskeleton organisation > plastid movement > WEB1-PMI2 actin filament reorganisation complex (4)

Cytoskeleton organisation > plastid movement > motility factor (CHUP) (1):
- LOC102581030 (protein CHUP1, chloroplastic)

Cytoskeleton organisation > plastid movement > actin filament-bundling factor (THRUMIN) (1):
LOC102606278

Cytoskeleton organisation > plastid movement > actin stability factor (PMI1) (1):
LOC102591140

Cytoskeleton organisation > plastid movement > actin stability co-factor (PMIR) (3):
- LOC102599961 (uncharacterized LOC102599961)
- LOC102596501 (uncharacterized LOC102596501)
- LOC102601950 (uncharacterized LOC102601950)

Cytoskeleton organisation > plastid movement > actin filament reorganisation factor (JAC1) (1):
LOC102591785

Cytoskeleton organisation > plastid movement > WEB1-PMI2 actin filament reorganisation complex (4):
LOC102582003 LOC102590069 LOC102599514 LOC102605362
